A KEGG organism pathway
Organism: Ovis aries (sheep) (Eukaryotes > Animals > Mammals > Artiodactyla)
Genes are placed on KEGG's reference pathway by orthology. The organism may not use every step.

## Interactions and regulation (reference wiring, genes placed by orthology)
  Key: -> activation, -| inhibition, => induced expression, =| repressed expression, --- binding, -+- dissociation, ..> indirect effect, -/- lost interaction, ... state change.
  TNF -> TNFRSF1A; TNFRSF1B
  TNFRSF1A -> TRADD
  TRADD -> TRAF2
  TRAF2 -> MTOR; MAPK8/MAPK9/MAPK10; CHUK/IKBKB/IKBKG (indirect effect)
  MTOR -| IRS1 group (IRS1, IRS2, IRS4, 101121655 [IRS3])
  CHUK/IKBKB/IKBKG phosphorylates NFKBIB/NFKBIA/NFKBIE
  CHUK/IKBKB/IKBKG -| IRS1 group (phosphorylation)
  MAPK8/MAPK9/MAPK10 -| IRS1 group (phosphorylation)
  TNFRSF1B -> TRAF2
  NFKB1/RELA -+- NFKBIB/NFKBIA/NFKBIE
  NFKB1/RELA => SOCS3
  SOCS3 -| IRS1 group; LEPR; JAK2
  LEPR -> JAK2
  LEPR -> PPARA; STK11 (indirect effect)
  JAK2 -> STAT3; PTPN11/101107037 [PTPN11] (phosphorylation)
  STAT3 => SOCS3; POMC; CPT1A/CPT1B/CPT1C
  STAT3 =| PPARGC1A; AGRP; NPY
  CPT1A/CPT1B/CPT1C is linked to ACSL5 group (ACSL5, ACSL4, ACSL1, ACSL3, ACSL6, ACSBG2, ACSBG1) via Acyl-CoA
  ACSL5 group is linked to Fatty acid (relation type not given)
  PPARA => CPT1A/CPT1B/CPT1C
  PPARA is linked to Long-chain fatty acid (relation type not given)
  STK11 -> PRKAA2 group (PRKAA2, PRKAA1, PRKAB2, PRKAB1, PRKAG3, PRKAG1, PRKAG2) (phosphorylation)
  PRKAA2 group -> SLC2A4/SLC2A1 (indirect effect)
  PRKAA2 group -| PCK1/PCK2; G6PC3/G6PC1/G6PC2 (indirect effect)
  PRKAA2 group -| ACACB (phosphorylation)
  ACACB is linked to CPT1A/CPT1B/CPT1C via Malonyl-CoA
  PRKCQ -> CHUK/IKBKB/IKBKG; MAPK8/MAPK9/MAPK10
  PRKCQ is linked to Diacylglycerol (relation type not given)
  AKT3/AKT2/AKT1 is linked to N-Acylsphingosine (relation type not given)
  101102230 [CD36]/101114861 [CD36]/101115115 [CD36] is linked to Fatty acid (relation type not given)
  LEP -> LEPR
  ADIPOQ -> ADIPOR1/ADIPOR2
  ADIPOR1/ADIPOR2 -> PPARA (indirect effect)
  ADIPOR1/ADIPOR2 --- APPL1
  Calcium cation -> CAMKK2
  CAMKK2 -> PRKAA2 group (phosphorylation)
  RXRA/RXRB/RXRG is linked to 9-cis-Retinoic acid (relation type not given)

## Genes
  TNF (443540): tumor necrosis factor [K03156]
  TNFRSF1A (100135698): tumor necrosis factor receptor superfamily member 1A precursor [K03158]
  TRADD (101111042): tumor necrosis factor receptor type 1-associated DEATH domain protein [K03171]
  TNFRSF1B (100240715): tumor necrosis factor receptor superfamily member 1B [K05141]
  TRAF2 (101105235): TNF receptor-associated factor 2 [K03173; EC 2.3.2.27]
  MTOR (100271659): serine/threonine-protein kinase mTOR [K07203; EC 2.7.11.1]
  MAPK8 (101116201): mitogen-activated protein kinase 8 isoform X1 [K04440; EC 2.7.11.24]
  MAPK9 (101120826): mitogen-activated protein kinase 9 isoform X1 [K04440; EC 2.7.11.24]
  MAPK10 (101120665): mitogen-activated protein kinase 10 isoform X2 [K04440; EC 2.7.11.24]
  CHUK (101111143): inhibitor of nuclear factor kappa-B kinase subunit alpha isoform X1 [K04467; EC 2.7.11.10]
  IKBKB (780484): inhibitor of nuclear factor kappa-B kinase subunit beta isoform X2 [K07209; EC 2.7.11.10]
  IKBKG (101107332): NF-kappa-B essential modulator isoform X3 [K07210]
  NFKBIA (780520): NF-kappa-B inhibitor alpha [K04734]
  NFKBIB (101113618): NF-kappa-B inhibitor beta [K02581]
  NFKBIE (101118312): NF-kappa-B inhibitor epsilon isoform X1 [K05872]
  NFKB1 (101108228): nuclear factor NF-kappa-B p105 subunit isoform X2 [K02580]
  RELA (101102191): transcription factor p65 [K04735]
  SOCS3 (100294595): suppressor of cytokine signaling 3 [K04696]
  IRS1 (101102293): insulin receptor substrate 1 [K16172]
  IRS2 (106991367): insulin receptor substrate 2 [K07187]
  101121655: insulin receptor substrate 3 [K17445]
  IRS4 (101112456): insulin receptor substrate 4 isoform X2 [K17446]
  AKT3 (101118462): RAC-gamma serine/threonine-protein kinase isoform X2 [K04456; EC 2.7.11.1]
  AKT2 (101119242): RAC-beta serine/threonine-protein kinase [K04456; EC 2.7.11.1]
  AKT1 (100294652): RAC-alpha serine/threonine-protein kinase [K04456; EC 2.7.11.1]
  101102230: platelet glycoprotein 4-like isoform X1 [K06259]
  101114861: platelet glycoprotein 4-like isoform X4 [K06259]
  101115115: platelet glycoprotein 4 isoform X1 [K06259]
  ACSL5 (101121475): long-chain-fatty-acid--CoA ligase 5 isoform X4 [K01897; EC 6.2.1.3]
  ACSL4 (101111781): long-chain-fatty-acid--CoA ligase 4 isoform X1 [K01897; EC 6.2.1.3]
  ACSL1 (101110905): long-chain-fatty-acid--CoA ligase 1 isoform X1 [K01897; EC 6.2.1.3]
  ACSL3 (101120728): fatty acid CoA ligase Acsl3 [K01897; EC 6.2.1.3]
  ACSL6 (101102389): long-chain-fatty-acid--CoA ligase 6 isoform X2 [K01897; EC 6.2.1.3]
  ACSBG2 (101110508): long-chain-fatty-acid--CoA ligase ACSBG2 [K15013; EC 6.2.1.3]
  ACSBG1 (101121296): long-chain-fatty-acid--CoA ligase ACSBG1 isoform X1 [K15013; EC 6.2.1.3]
  PRKCQ (101113426): protein kinase C theta type isoform X1 [K18052; EC 2.7.11.13]
  LEP (443534): leptin [K05424]
  LEPR (443264): leptin receptor [K05062]
  JAK2 (101113909): tyrosine-protein kinase JAK2 [K04447; EC 2.7.10.2]
  STAT3 (100294659): signal transducer and activator of transcription 3 isoform X10 [K04692]
  POMC (443212): pro-opiomelanocortin precursor [K05228]
  AGRP (443269): agouti-related protein [K05231]
  NPY (443508): pro-neuropeptide Y precursor [K05232]
  PPARGC1A (443270): peroxisome proliferator-activated receptor gamma coactivator 1-alpha isoform X1 [K07202]
  PCK1 (100037690): phosphoenolpyruvate carboxykinase, cytosolic [GTP] [K01596; EC 4.1.1.32]
  PCK2 (101120669): phosphoenolpyruvate carboxykinase [GTP], mitochondrial [K01596; EC 4.1.1.32]
  G6PC3 (101113421): glucose-6-phosphatase 3 isoform X1 [K01084; EC 3.1.3.9]
  G6PC1 (100037689): glucose-6-phosphatase catalytic subunit 1 isoform X1 [K01084; EC 3.1.3.9]
  G6PC2 (101121493): glucose-6-phosphatase 2 [K01084; EC 3.1.3.9]
  PTPN11 (101114308): tyrosine-protein phosphatase non-receptor type 11 isoform X3 [K07293; EC 3.1.3.48]
  101107037: tyrosine-protein phosphatase non-receptor type 11-like isoform X4 [K07293; EC 3.1.3.48]
  PPARA (443457): peroxisome proliferator-activated receptor alpha isoform X2 [K07294]
  RXRA (114113852): retinoic acid receptor RXR-alpha isoform X2 [K08524]
  RXRB (101110798): retinoic acid receptor RXR-beta isoform X1 [K08525]
  RXRG (101111845): retinoic acid receptor RXR-gamma isoform X1 [K08526]
  ADIPOQ (101111848): adiponectin precursor [K07296]
  ADIPOR1 (101103911): adiponectin receptor protein 1 [K07297]
  ADIPOR2 (101116044): adiponectin receptor protein 2 [K07297]
  APPL1 (101109218): DCC-interacting protein 13-alpha [K08733]
  STK11 (101117245): serine/threonine-protein kinase STK11 isoform X2 [K07298; EC 2.7.11.1]
  CAMKK2 (101103267): calcium/calmodulin-dependent protein kinase kinase 2 isoform X1 [K07359; EC 2.7.11.17]
  PRKAA2 (100127210): 5'-AMP-activated protein kinase catalytic subunit alpha-2 [K07198; EC 2.7.11.31]
  PRKAA1 (101103425): 5'-AMP-activated protein kinase catalytic subunit alpha-1 isoform X1 [K07198; EC 2.7.11.31]
  PRKAB2 (101113114): 5'-AMP-activated protein kinase subunit beta-2 [K07199]
  PRKAB1 (101107899): 5'-AMP-activated protein kinase subunit beta-1 [K07199]
  PRKAG3 (100142674): 5'-AMP-activated protein kinase subunit gamma-3 [K07200]
  PRKAG1 (101103143): 5'-AMP-activated protein kinase subunit gamma-1 isoform X3 [K07200]
  PRKAG2 (101104483): 5'-AMP-activated protein kinase subunit gamma-2 isoform X5 [K07200]
  ACACB (101114816): acetyl-CoA carboxylase 2 isoform X1 [K01946; EC 6.4.1.2, 6.3.4.14, 2.1.3.15]
  CPT1A (443434): carnitine O-palmitoyltransferase 1, liver isoform [K08765; EC 2.3.1.21]
  CPT1B (443193): carnitine O-palmitoyltransferase 1, muscle isoform [K19523; EC 2.3.1.21]
  CPT1C (101113171): carnitine O-palmitoyltransferase 1, brain isoform isoform X1 [K19524; EC 2.3.1.21]
  SLC2A1 (443461): solute carrier family 2, facilitated glucose transporter member 1 [K07299]
  SLC2A4 (101118797): solute carrier family 2, facilitated glucose transporter member 4 [K07191]

## Compounds on the reference map, across all species
Acyl-CoA; Calcium cation; Malonyl-CoA; Fatty acid; Diacylglycerol; N-Acylsphingosine; Long-chain fatty acid; 9-cis-Retinoic acid

Name of this pathway: Adipocytokine signaling pathway - Ovis aries (sheep)
KEGG pathway oas04920
Class: Organismal Systems > Endocrine system

Increased adipocyte volume and number are positively correlated with leptin production, and negatively correlated with production of adiponectin. Leptin is an important regulator of energy intake and metabolic rate primarily by acting at hypothalamic nuclei. Leptin exerts its anorectic effects by modulating the levels of neuropeptides such as NPY, AGRP, and alpha-MSH. This leptin action is through the JAK kinase, STAT3 phosphorylation, and nuclear transcriptional effect. Adiponectin lowers plasma glucose and FFAs. These effects are partly accounted for by adiponectin-induced AMPK activation, which in turn stimulates skeletal muscle fatty acid oxidation and glucose uptake. Furthermore, activation of AMPK by adiponectin suppresses endogenous glucose production, concomitantly with inhibition of PEPCK and G6Pase expression. The proinflammatory cytokine TNFalpha has been implicated as a link between obesity and insulin resistance. TNFalpha interferes with early steps of insulin signaling. Several data have shown that TNFalpha inhibits IRS1 tyrosine phosphorylation by promoting its serine phosphorylation. Among the serine/threonine kinases activated by TNFalpha, JNK, mTOR and IKK have been shown to be involved in this phosphorylation.

## Related pathways
  MAPK signaling pathway; Insulin signaling pathway

## References
  Gual P et al. Positive and negative regulation of insulin signaling through IRS-1 phosphorylation. Biochimie 87:99-109 (2005) doi:10.1016/j.biochi.2004.10.019
  Hardie DG et al. Management of cellular energy by the AMP-activated protein kinase system. FEBS Lett 546:113-20 (2003) doi:10.1016/S0014-5793(03)00560-X
  Hurley RL et al. The Ca2+/calmodulin-dependent protein kinase kinases are AMP-activated protein kinase kinases. J Biol Chem 280:29060-6 (2005) doi:10.1074/jbc.M503824200
  Schwartz MW et al. Central nervous system control of food intake. Nature 404:661-71 (2000) doi:10.1038/35007534
  Munzberg H and Myers MG Jr. Molecular and anatomical determinants of central leptin resistance. Nat Neurosci 8:566-70 (2005) doi:10.1038/nn1454
  Puigserver P et al. Insulin-regulated hepatic gluconeogenesis through FOXO1-PGC-1alpha interaction. Nature 423:550-5 (2003) doi:10.1038/nature01667
  Yoon JC et al. Control of hepatic gluconeogenesis through the transcriptional coactivator PGC-1. Nature 413:131-8 (2001) doi:10.1038/35093050
  Inoue H et al. Role of STAT-3 in regulation of hepatic gluconeogenic genes and carbohydrate metabolism in vivo. Nat Med 10:168-74 (2004) doi:10.1038/nm980
  Zhou YT et al. Role of peroxisome proliferator-activated receptor alpha in disease of pancreatic beta cells. Proc Natl Acad Sci U S A 95:8898-903 (1998) PMID:9671776
  Kelley DE and Mandarino LJ. Fuel selection in human skeletal muscle in insulin resistance: a reexamination. Diabetes 49:677-83 (2000) doi:10.2337/diabetes.49.5.677
  Yamauchi T et al. Adiponectin stimulates glucose utilization and fatty-acid oxidation by activating AMP-activated protein kinase. Nat Med 8:1288-95 (2002) doi:10.1038/nm788
  Yamauchi T et al. The fat-derived hormone adiponectin reverses insulin resistance associated with both lipoatrophy and obesity. Nat Med 7:941-6 (2001) doi:10.1038/90984
  Minokoshi Y et al. AMP-kinase regulates food intake by responding to hormonal and nutrient signals in the hypothalamus. Nature 428:569-74 (2004) doi:10.1038/nature02440
  Weisberg SP et al. Obesity is associated with macrophage accumulation in adipose tissue. J Clin Invest 112:1796-808 (2003) doi:10.1172/JCI19246
